# Cyanoamino acid metabolism - Pseudoprevotella muciniphila
KEGG pathway alq00460
Organism: Pseudoprevotella muciniphila (Prokaryotes > Bacteria > Bacteroidota > Pseudoprevotella)
Projected from a reference pathway through KEGG orthologs, so not all of it need apply to this organism.
Class: Metabolism > Metabolism of other amino acids

[Reactions]
L-Aspartate => L-Asparagine. ATP + L-Aspartate + Ammonia <=> AMP + Diphosphate + L-Asparagine (R00483, EC 6.3.1.1). Catalysed by aspartate--ammonia ligase: C7Y71_010185.
Glycine <=> L-Serine. 5,10-Methylenetetrahydrofolate + Glycine + H2O <=> Tetrahydrofolate + L-Serine (R00945, EC 2.1.2.1). Catalysed by glycine hydroxymethyltransferase: C7Y71_010835.
